Organism: Galdieria sulphuraria
Source: MapMan bin assignment (Mercator4 X4, Ensembl Plants 39)

NUP50 nucleoporin (1):
Gasu_38200

MapMan bin: Protein translocation > nucleus > nucleocytoplasmic transport > nuclear pore complex (NPC) > nuclear basket
Identifier: 23.5.1.1.5
Parent bin: Protein translocation > nucleus > nucleocytoplasmic transport > nuclear pore complex (NPC)
Child terms with annotated genes: Protein translocation > nucleus > nucleocytoplasmic transport > nuclear pore complex (NPC) > nuclear basket > NUP50 nucleoporin (1)
